AMP biosynthesis via salvage pathway in Micromonospora echinaurantiaca

Class: Purine metabolism. Proteins placed by automatic annotation (unreviewed entries).

Sub-pathway: AMP from ADP
Step 1 of 1: adenylate kinase (EC 2.7.4.3). Genes: adk (GA0070609_6687, A0A1C5KEP6)
  AMP + ATP = 2 ADP [RHEA:12973]

Sub-pathway: AMP from adenine
Step 1 of 1: adenine phosphoribosyltransferase (EC 2.4.2.7). Genes: apt (GA0070609_3656, A0A1C5IQZ8)
  AMP + diphosphate = 5-phospho-alpha-D-ribose 1-diphosphate + adenine [RHEA:16609]
